N(7)-methylguanine-tRNA biosynthesis in Indolivaga capnocytophagoides

Class: tRNA modification. Proteins placed by automatic annotation (unreviewed entries).

Member: tRNA (guanine(46)-N(7))-methyltransferase (EC 2.1.1.33). Genes: trmB (E2605_13885, A0A4Y8KXG2)
  guanosine(46) in tRNA + S-adenosyl-L-methionine = N(7)-methylguanosine(46) in tRNA + S-adenosyl-L-homocysteine [RHEA:42708]
